A KEGG organism pathway
Organism: Hymenobacter qilianensis (Prokaryotes > Bacteria > Bacteroidota > Hymenobacter)
Projected from a reference pathway through KEGG orthologs, so not all of it need apply to this organism.

Reaction sequence 1
1. L-Serine + L-Homocysteine => L-Cystathionine. L-Serine + L-Homocysteine <=> L-Cystathionine + H2O (R01290, EC 4.2.1.22). Catalysed by cystathionine beta-synthase: H9L05_03180.
2. L-Cystathionine => L-Cysteine. L-Cystathionine + H2O <=> L-Cysteine + Ammonia + 2-Oxobutanoate (R01001, EC 4.4.1.1). Catalysed by cystathionine gamma-lyase: H9L05_11260.

Further reactions
S-Adenosyl-L-homocysteine => L-Homocysteine. S-Adenosyl-L-homocysteine + H2O <=> Adenosine + L-Homocysteine (R00192, EC 3.13.2.1). Catalysed by adenosylhomocysteinase: H9L05_10115.
5-Methyltetrahydrofolate <=> Tetrahydrofolate. 5-Methyltetrahydrofolate + L-Homocysteine <=> Tetrahydrofolate + L-Methionine (R00946, EC 2.1.1.13). Catalysed by 5-methyltetrahydrofolate--homocysteine methyltransferase: H9L05_05760, metH (H9L05_05765).
Tetrahydrofolate <=> 5,10-Methylenetetrahydrofolate. [Protein]-S8-aminomethyldihydrolipoyllysine + Tetrahydrofolate <=> Dihydrolipoylprotein + 5,10-Methylenetetrahydrofolate + Ammonia (R04125, EC 2.1.2.10). Catalysed by glycine cleavage system T protein (aminomethyltransferase): gcvT (H9L05_11975).
5,10-Methylenetetrahydrofolate <=> Dihydrofolate. dUMP + 5,10-Methylenetetrahydrofolate <=> Dihydrofolate + dTMP (R02101, EC 2.1.1.45). Catalysed by thymidylate synthase: H9L05_16530.
Dihydrofolate <=> Tetrahydrofolate. Tetrahydrofolate + NAD+ <=> Dihydrofolate + NADH + H+ (R00936, EC 1.5.1.3). Catalysed by dihydrofolate reductase: H9L05_13795.
Dihydrofolate <=> Tetrahydrofolate. Tetrahydrofolate + NADP+ <=> Dihydrofolate + NADPH + H+ (R00939, EC 1.5.1.3). Catalysed by dihydrofolate reductase: H9L05_13795.
5,10-Methylenetetrahydrofolate => 5-Methyltetrahydrofolate. 5-Methyltetrahydrofolate + NAD+ <=> 5,10-Methylenetetrahydrofolate + NADH + H+ (R07168, EC 1.5.1.54). Catalysed by methylenetetrahydrofolate reductase (NADH): metF (H9L05_05770).
5,10-Methenyltetrahydrofolate => Folinic acid. Folinic acid <=> 5,10-Methenyltetrahydrofolate + H2O (R02300, EC 2.1.2.10). Catalysed by glycine cleavage system T protein (aminomethyltransferase): gcvT.
Folinic acid => 5,10-Methenyltetrahydrofolate. ATP + Folinic acid + H+ <=> ADP + Orthophosphate + 5,10-Methenyltetrahydrofolate (R02301, EC 6.3.3.2). Catalysed by 5-formyltetrahydrofolate cyclo-ligase: H9L05_08465.
Folate => Tetrahydrofolate. Tetrahydrofolate + 2 NAD+ <=> Folate + 2 NADH + 2 H+ (R00937, EC 1.5.1.3). Catalysed by dihydrofolate reductase: H9L05_13795.
Folate => Tetrahydrofolate. Tetrahydrofolate + 2 NADP+ <=> Folate + 2 NADPH + 2 H+ (R00940, EC 1.5.1.3). Catalysed by dihydrofolate reductase: H9L05_13795.
Folate <=> Dihydrofolate. Dihydrofolate + NAD+ <=> Folate + NADH + H+ (R02235, EC 1.5.1.3). Catalysed by dihydrofolate reductase: H9L05_13795.
Folate <=> Dihydrofolate. Dihydrofolate + NADP+ <=> Folate + NADPH + H+ (R02236, EC 1.5.1.3). Catalysed by dihydrofolate reductase: H9L05_13795.

Other genes on the map
lpdA (H9L05_08790): dihydrolipoyl dehydrogenase [K00382; EC 1.8.1.4]
lpdA (H9L05_22495): dihydrolipoyl dehydrogenase [K00382; EC 1.8.1.4]
gcvH (H9L05_09595): glycine cleavage system protein GcvH [K02437]

The pathway described above: One carbon pool by folate - Hymenobacter qilianensis
KEGG pathway hqi00670
Class: Metabolism > Metabolism of cofactors and vitamins

Modules complete in this genome
Cysteine biosynthesis, homocysteine + serine => cysteine (M00338)
